Lipoprotein biosynthesis (N-acyl transfer) in Halomonas daqiaonensis

Class: Protein modification. Proteins placed by automatic annotation (unreviewed entries).

Member: apolipoprotein N-acyltransferase (EC 2.3.1.269). Genes: lnt (SAMN04488129_1277, A0A1H7VSN1)
  N-terminal S-1,2-diacyl-sn-glyceryl-L-cysteinyl-[lipoprotein] + a glycerophospholipid = N-acyl-S-1,2-diacyl-sn-glyceryl-L-cysteinyl-[lipoprotein] + a 2-acyl-sn-glycero-3-phospholipid + H(+) [RHEA:48228]
